5-phospho-alpha-D-ribose 1-diphosphate biosynthesis in Vineibacter terrae

Class: Metabolic intermediate biosynthesis. Proteins placed by automatic annotation (unreviewed entries).

Sub-pathway: 5-phospho-alpha-D-ribose 1-diphosphate from D-ribose 5-phosphate (route I)
Step 1 of 1: ribose-phosphate diphosphokinase (EC 2.7.6.1). Genes: prs (FHP25_21130, A0A5C8PI03)
  D-ribose 5-phosphate + ATP = 5-phospho-alpha-D-ribose 1-diphosphate + AMP + H(+) [RHEA:15609]

Sub-pathway: 5-phospho-alpha-D-ribose 1-diphosphate from D-ribose 5-phosphate (route II)
Step 3 of 3: ribose 1,5-bisphosphate phosphokinase (EC 2.7.4.23). Genes: phnN (FHP25_06280, A0A5C8PS99)
  alpha-D-ribose 1,5-bisphosphate + ATP = 5-phospho-alpha-D-ribose 1-diphosphate + ADP [RHEA:20109]
